Phospholipid metabolism in Hydrogenispora ethanolica

Class: Lipid metabolism. Proteins placed by automatic annotation (unreviewed entries).

Member: acyl phosphate:glycerol-3-phosphate acyltransferase (EC 2.3.1.275). Genes: plsY (EDC14_101940, A0A4R1RE94)
  an acyl phosphate + sn-glycerol 3-phosphate = a 1-acyl-sn-glycero-3-phosphate + phosphate [RHEA:34075]
Member: phosphate acyltransferase (EC 2.3.1.274). Genes: plsX (EDC14_104334, A0A4R1QZ93)
  a fatty acyl-[ACP] + phosphate = an acyl phosphate + holo-[ACP] [RHEA:42292]
